Pathway: Phenylalanine metabolism - Methanomethylophilus alvi
KEGG pathway max00360
Organism: Methanomethylophilus alvi (Prokaryotes > Archaea > Thermoplasmatota > Methanomethylophilus)
Derived from the reference map by orthology, which does not show that the pathway is active here.
Class: Metabolism > Amino acid metabolism

Reactions:
* Phenylacetyl-CoA => Phenylacetic acid. Phenylacetyl-CoA + H2O <=> Phenylacetic acid + CoA (R09840, EC 3.1.2.-). Catalysed by acyl-CoA thioesterase: MMALV_07390.
* Phenylpyruvate <=> L-Phenylalanine. L-Phenylalanine + 2-Oxoglutarate <=> Phenylpyruvate + L-Glutamate (R00694, EC 2.6.1.1, 2.6.1.9). Catalysed by aspartate aminotransferase: MMALV_01630; histidinol-phosphate aminotransferase: MMALV_00840, MMALV_04980.

Other genes on the map:
* MMALV_09030: Phenylacetate-coenzyme
* MMALV_09730: Phenylacetate-coenzyme
* MMALV_10440: Phenylacetate-coenzyme
